Pyrimidine metabolism in Aliivibrio sp.
Subsystem of Aliivibrio_sp__A17_bc61__testmultiplegenomes_RAST_fbamodel_SEED_model (TheMEMOLab/SalmonMicrobialGenomeAtlas_SMGA), a genome-scale metabolic model of Aliivibrio sp.. It holds 64 reactions and 34 genes.
The model file names no subsystems; reactions are grouped by the subsystem or pathway that their identifiers have in BiGG, VMH, KEGG or MetaCyc, so a group may be only a fragment of its pathway.

1. ATP:CMP phosphotransferase (rxn00364_c0), EC 2.7.4.14, 2.7.4.25
   ATP + CMP + H+ ⇌ ADP + CDP  (cytosol_0)
   Genes: Aliivibrio_sp._A17_bc61__testmultiplegenomes.RAST.CDS.1523

2. 2'-Deoxycytidine diphosphate:oxidized-thioredoxin 2'-oxidoreductase (rxn06076_c0), EC 1.17.4.1
   CDP + trdrd → H2O + dCDP + trdox  (cytosol_0)
   Genes: Aliivibrio_sp._A17_bc61__testmultiplegenomes.RAST.CDS.891 or Aliivibrio_sp._A17_bc61__testmultiplegenomes.RAST.CDS.892

3. ATP dCDP phosphotransferase (rxn01673_c0), EC 2.7.4.6
   ATP + dCDP ⇌ ADP + dCTP  (cytosol_0)
   Genes: Aliivibrio_sp._A17_bc61__testmultiplegenomes.RAST.CDS.250

4. dCTP:cytidine 5'-phosphotransferase (rxn01705_c0), EC 2.7.1.48
   dCTP + Cytidine ⇌ CMP + H+ + dCDP  (cytosol_0)
   Genes: Aliivibrio_sp._A17_bc61__testmultiplegenomes.RAST.CDS.1515

5. ATP dCMP phosphotransferase (rxn01219_c0), EC 2.7.4.14, 2.7.4.25
   ATP + H+ + dCMP ⇌ ADP + dCDP  (cytosol_0)
   Genes: Aliivibrio_sp._A17_bc61__testmultiplegenomes.RAST.CDS.1523

6. dCTP:uridine 5'-phosphotransferase (rxn01674_c0), EC 2.7.1.48
   Uridine + dCTP ⇌ H+ + UMP + dCDP  (cytosol_0)
   Genes: Aliivibrio_sp._A17_bc61__testmultiplegenomes.RAST.CDS.1515

7. dATP:uridine 5'-phosphotransferase (rxn01129_c0), EC 2.7.1.48
   dATP + Uridine ⇌ H+ + UMP + dADP  (cytosol_0)
   Genes: Aliivibrio_sp._A17_bc61__testmultiplegenomes.RAST.CDS.1515

8. Uridine 5'-monophosphate phosphohydrolase (rxn00708_c0), EC 3.1.3.5
   H2O + UMP → Phosphate + Uridine  (cytosol_0)
   Genes: (Aliivibrio_sp._A17_bc61__testmultiplegenomes.RAST.CDS.2380 or Aliivibrio_sp._A17_bc61__testmultiplegenomes.RAST.CDS.1819) or (Aliivibrio_sp._A17_bc61__testmultiplegenomes.RAST.CDS.430 or Aliivibrio_sp._A17_bc61__testmultiplegenomes.RAST.CDS.3342) or Aliivibrio_sp._A17_bc61__testmultiplegenomes.RAST.CDS.1819

9. dTTP:uridine 5'-phosphotransferase (rxn01516_c0), EC 2.7.1.48
   Uridine + TTP → H+ + UMP + dTDP  (cytosol_0)
   Genes: Aliivibrio_sp._A17_bc61__testmultiplegenomes.RAST.CDS.1515

10. dGTP:uridine 5'-phosphotransferase (rxn01370_c0), EC 2.7.1.48
   dGTP + Uridine ⇌ H+ + UMP + dGDP  (cytosol_0)
   Genes: Aliivibrio_sp._A17_bc61__testmultiplegenomes.RAST.CDS.1515

11. ATP UMP phosphotransferase (rxn00119_c0), EC 2.7.4.14, 2.7.4.22, 2.7.4.4
   ATP + H+ + UMP ⇌ ADP + UDP  (cytosol_0)
   Genes: Aliivibrio_sp._A17_bc61__testmultiplegenomes.RAST.CDS.1737

12. dUTP:uridine 5'-phosphotransferase (rxn01679_c0), EC 2.7.1.48
   Uridine + dUTP ⇌ H+ + UMP + dUDP  (cytosol_0)
   Genes: Aliivibrio_sp._A17_bc61__testmultiplegenomes.RAST.CDS.1515

13. ITP:uridine 5'-phosphotransferase (rxn00715_c0), EC 2.7.1.48
   ITP + Uridine ⇌ H+ + IDP + UMP  (cytosol_0)
   Genes: Aliivibrio_sp._A17_bc61__testmultiplegenomes.RAST.CDS.1515

14. ITP:cytidine 5'-phosphotransferase (rxn00707_c0), EC 2.7.1.48
   ITP + Cytidine ⇌ CMP + H+ + IDP  (cytosol_0)
   Genes: Aliivibrio_sp._A17_bc61__testmultiplegenomes.RAST.CDS.1515

15. dUTP:cytidine 5'-phosphotransferase (rxn01706_c0), EC 2.7.1.48
   dUTP + Cytidine ⇌ CMP + H+ + dUDP  (cytosol_0)
   Genes: Aliivibrio_sp._A17_bc61__testmultiplegenomes.RAST.CDS.1515

16. ATP dUDP phosphotransferase (rxn01678_c0), EC 2.7.4.6
   ATP + dUDP ⇌ ADP + dUTP  (cytosol_0)
   Genes: Aliivibrio_sp._A17_bc61__testmultiplegenomes.RAST.CDS.250

17. ATP dUMP phosphotransferase (rxn01517_c0), EC 2.7.4.4, 2.7.4.9
   ATP + H+ + dUMP ⇌ ADP + dUDP  (cytosol_0)
   Genes: Aliivibrio_sp._A17_bc61__testmultiplegenomes.RAST.CDS.1498

18. dGTP:cytidine 5'-phosphotransferase (rxn01510_c0), EC 2.7.1.48
   dGTP + Cytidine ⇌ CMP + H+ + dGDP  (cytosol_0)
   Genes: Aliivibrio_sp._A17_bc61__testmultiplegenomes.RAST.CDS.1515

19. ATP dTDP phosphotransferase (rxn01512_c0), EC 2.7.4.6
   ATP + dTDP ⇌ ADP + TTP  (cytosol_0)
   Genes: Aliivibrio_sp._A17_bc61__testmultiplegenomes.RAST.CDS.250

20. dTTP:cytidine 5'-phosphotransferase (rxn01515_c0), EC 2.7.1.48
   TTP + Cytidine → CMP + H+ + dTDP  (cytosol_0)
   Genes: Aliivibrio_sp._A17_bc61__testmultiplegenomes.RAST.CDS.1515

21. ATP:dTMP phosphotransferase (rxn01513_c0), EC 2.7.4.12, 2.7.4.13, 2.7.4.9
   ATP + H+ + dTMP ⇌ ADP + dTDP  (cytosol_0)
   Genes: Aliivibrio_sp._A17_bc61__testmultiplegenomes.RAST.CDS.1498

22. UTP:uridine 5'-phosphotransferase (rxn00712_c0), EC 2.7.1.48
   UTP + Uridine → UDP + H+ + UMP  (cytosol_0)
   Genes: Aliivibrio_sp._A17_bc61__testmultiplegenomes.RAST.CDS.1515

23. Uridine phosphate alpha D ribosyltransferase (rxn01366_c0), EC 2.4.2.2, 2.4.2.3
   Phosphate + Uridine ⇌ Uracil + Ribose 1-phosphate  (cytosol_0)
   Genes: Aliivibrio_sp._A17_bc61__testmultiplegenomes.RAST.CDS.1257

24. UMP diphosphate phospho alpha D ribosyltransferase (rxn00711_c0), EC 2.4.2.9
   Uracil + PRPP → PPi + H+ + UMP  (cytosol_0)
   Genes: Aliivibrio_sp._A17_bc61__testmultiplegenomes.RAST.CDS.1703

25. deoxyuridine:orthophosphate 2-deoxy-D-ribosyltransferase (rxn01799_c0), EC 2.4.2.1, 2.4.2.23, 2.4.2.3
   Phosphate + Deoxyuridine ⇌ Uracil + deoxyribose-1-phosphate  (cytosol_0)
   Genes: Aliivibrio_sp._A17_bc61__testmultiplegenomes.RAST.CDS.132 or Aliivibrio_sp._A17_bc61__testmultiplegenomes.RAST.CDS.3350

26. thymidine phosphate deoxy alpha D ribosyltransferase (rxn01146_c0), EC 2.4.2.2, 2.4.2.4
   Phosphate + Thymidine ⇌ Thymine + deoxyribose-1-phosphate  (cytosol_0)
   Genes: Aliivibrio_sp._A17_bc61__testmultiplegenomes.RAST.CDS.130

27. GTP:uridine 5'-phosphotransferase (rxn00713_c0), EC 2.7.1.48
   GTP + Uridine → GDP + H+ + UMP  (cytosol_0)
   Genes: Aliivibrio_sp._A17_bc61__testmultiplegenomes.RAST.CDS.1515

28. ATP:uridine 5'-phosphotransferase (rxn00709_c0), EC 2.7.1.48
   ATP + Uridine → ADP + H+ + UMP  (cytosol_0)
   Genes: Aliivibrio_sp._A17_bc61__testmultiplegenomes.RAST.CDS.1515

29. dATP:cytidine 5'-phosphotransferase (rxn01128_c0), EC 2.7.1.48
   dATP + Cytidine ⇌ CMP + H+ + dADP  (cytosol_0)
   Genes: Aliivibrio_sp._A17_bc61__testmultiplegenomes.RAST.CDS.1515

30. ATP CDP phosphotransferase (rxn00409_c0), EC 2.7.4.6
   ATP + CDP ⇌ ADP + CTP  (cytosol_0)
   Genes: Aliivibrio_sp._A17_bc61__testmultiplegenomes.RAST.CDS.250

31. 2 Deoxyuridine 5 triphosphate oxydized thioredoxin 2 oxidoreductase (rxn05235_c0), EC 1.17.4.2
   CTP + trdrd → H2O + dCTP + trdox  (cytosol_0)
   Genes: Aliivibrio_sp._A17_bc61__testmultiplegenomes.RAST.CDS.3181

32. CTP diphosphohydrolase diphosphate forming (rxn00367_c0), EC 3.6.1.-, 3.6.1.65, 3.6.1.8
   H2O + CTP → PPi + CMP + 2 H+  (cytosol_0)
   Genes: Aliivibrio_sp._A17_bc61__testmultiplegenomes.RAST.CDS.1826

33. ATP 2 deoxy 5 hydroxymethylcytidine 5 diphosphate phosphotransferase (rxn00107_c0), EC 2.7.4.6
   ATP + 2'-Deoxy-5-hydroxymethylcytidine-5'-diphosphate → ADP + 2'-Deoxy-5-hydroxymethylcytidine-5'-triphosphate  (cytosol_0)
   Genes: Aliivibrio_sp._A17_bc61__testmultiplegenomes.RAST.CDS.250

34. 2'-Deoxycytidine 5'-monophosphate phosphohydrolase (rxn01218_c0), EC 3.1.3.-, 3.1.3.5
   H2O + dCMP → Phosphate + Deoxycytidine  (cytosol_0)
   Genes: Aliivibrio_sp._A17_bc61__testmultiplegenomes.RAST.CDS.1819 or (Aliivibrio_sp._A17_bc61__testmultiplegenomes.RAST.CDS.430 or Aliivibrio_sp._A17_bc61__testmultiplegenomes.RAST.CDS.3342) or (Aliivibrio_sp._A17_bc61__testmultiplegenomes.RAST.CDS.1819 or Aliivibrio_sp._A17_bc61__testmultiplegenomes.RAST.CDS.2380)

35. Deoxycytidine aminohydrolase (rxn01800_c0), EC 3.5.4.14, 3.5.4.5
   H2O + H+ + Deoxycytidine → NH3 + Deoxyuridine  (cytosol_0)
   Genes: Aliivibrio_sp._A17_bc61__testmultiplegenomes.RAST.CDS.1218

36. ATP:deoxyuridine 5'-phosphotransferase (rxn01518_c0), EC 2.7.1.21
   ATP + Deoxyuridine → ADP + H+ + dUMP  (cytosol_0)
   Genes: Aliivibrio_sp._A17_bc61__testmultiplegenomes.RAST.CDS.1348

37. 2 Deoxyuridine 5 monophosphate phosphohydrolase (rxn01521_c0), EC 3.1.3.5
   H2O + dUMP → Phosphate + Deoxyuridine  (cytosol_0)
   Genes: Aliivibrio_sp._A17_bc61__testmultiplegenomes.RAST.CDS.1819 or Aliivibrio_sp._A17_bc61__testmultiplegenomes.RAST.CDS.1819 or (Aliivibrio_sp._A17_bc61__testmultiplegenomes.RAST.CDS.3342 or Aliivibrio_sp._A17_bc61__testmultiplegenomes.RAST.CDS.430) or (Aliivibrio_sp._A17_bc61__testmultiplegenomes.RAST.CDS.2380 or Aliivibrio_sp._A17_bc61__testmultiplegenomes.RAST.CDS.1819)

38. 5,10-Methylenetetrahydrofolate:dUMP C-methyltransferase (rxn01520_c0), EC 2.1.1.45
   5-10-Methylenetetrahydrofolate + dUMP → dTMP + Dihydrofolate  (cytosol_0)
   Genes: Aliivibrio_sp._A17_bc61__testmultiplegenomes.RAST.CDS.68

39. Thymidylate 5'-phosphohydrolase (rxn01145_c0), EC 3.1.3.35, 3.1.3.5
   H2O + dTMP → Phosphate + Thymidine  (cytosol_0)
   Genes: (Aliivibrio_sp._A17_bc61__testmultiplegenomes.RAST.CDS.2380 or Aliivibrio_sp._A17_bc61__testmultiplegenomes.RAST.CDS.1819) or (Aliivibrio_sp._A17_bc61__testmultiplegenomes.RAST.CDS.3342 or Aliivibrio_sp._A17_bc61__testmultiplegenomes.RAST.CDS.430) or Aliivibrio_sp._A17_bc61__testmultiplegenomes.RAST.CDS.1819

40. ATP:thymidine 5'-phosphotransferase (rxn01143_c0), EC 2.7.1.21
   ATP + Thymidine → ADP + H+ + dTMP  (cytosol_0)
   Genes: Aliivibrio_sp._A17_bc61__testmultiplegenomes.RAST.CDS.1348

41. UDP glucose glucophosphohydrolase (rxn00212_c0), EC 3.6.1.45, 3.6.1.8, 3.6.1.9
   H2O + UDP-glucose → 2 H+ + Glucose-1-phosphate + UMP  (cytosol_0)
   Genes: Aliivibrio_sp._A17_bc61__testmultiplegenomes.RAST.CDS.430

42. dCMP aminohydrolase (rxn01217_c0), EC 3.5.4.12
   H2O + H+ + dCMP → NH3 + dUMP  (cytosol_0)
   Genes: Aliivibrio_sp._A17_bc61__testmultiplegenomes.RAST.CDS.3957

43. Orotidine 5 phosphate diphosphate phospho alpha D ribosyl transferase (rxn01362_c0), EC 2.4.2.10
   PRPP + Orotate → PPi + H+ + Orotidylic acid  (cytosol_0)
   Genes: Aliivibrio_sp._A17_bc61__testmultiplegenomes.RAST.CDS.2435

44. orotidine 5 phosphate carboxy lyase UMP forming (rxn00710_c0), EC 4.1.1.23
   H+ + Orotidylic acid → CO2 + UMP  (cytosol_0)
   Genes: Aliivibrio_sp._A17_bc61__testmultiplegenomes.RAST.CDS.1518

45. (S)-Dihydroorotate amidohydrolase (rxn01465_c0), EC 3.5.2.3
   H2O + S-Dihydroorotate ⇌ H+ + N-Carbamoyl-L-aspartate  (cytosol_0)
   Genes: Aliivibrio_sp._A17_bc61__testmultiplegenomes.RAST.CDS.3360

46. 2',3'-Cyclic CMP 3'-nucleotidohydrolase (rxn02762_c0), EC 3.1.4.16
   H2O + 2',3'-Cyclic CMP → H+ + 3'-CMP  (cytosol_0)
   Genes: Aliivibrio_sp._A17_bc61__testmultiplegenomes.RAST.CDS.2650

47. Cytidine-5'-monophosphate phosphohydrolase (rxn00363_c0), EC 3.1.3.5, 3.1.3.91
   H2O + CMP → Phosphate + Cytidine  (cytosol_0)
   Genes: (Aliivibrio_sp._A17_bc61__testmultiplegenomes.RAST.CDS.1819 or Aliivibrio_sp._A17_bc61__testmultiplegenomes.RAST.CDS.2380) or (Aliivibrio_sp._A17_bc61__testmultiplegenomes.RAST.CDS.430 or Aliivibrio_sp._A17_bc61__testmultiplegenomes.RAST.CDS.3342) or Aliivibrio_sp._A17_bc61__testmultiplegenomes.RAST.CDS.1819

48. GTP:cytidine 5'-phosphotransferase (rxn00369_c0), EC 2.7.1.-, 2.7.1.48
   GTP + Cytidine → GDP + CMP + H+  (cytosol_0)
   Genes: Aliivibrio_sp._A17_bc61__testmultiplegenomes.RAST.CDS.1515

49. ATP:cytidine 5'-phosphotransferase (rxn00365_c0), EC 2.7.1.-, 2.7.1.213, 2.7.1.48
   ATP + Cytidine → ADP + CMP + H+  (cytosol_0)
   Genes: Aliivibrio_sp._A17_bc61__testmultiplegenomes.RAST.CDS.1515

50. UTP:cytidine 5'-phosphotransferase (rxn00368_c0), EC 2.7.1.48
   UTP + Cytidine → UDP + CMP + H+  (cytosol_0)
   Genes: Aliivibrio_sp._A17_bc61__testmultiplegenomes.RAST.CDS.1515

51. Cytidine aminohydrolase (rxn01368_c0), EC 3.5.4.5
   H2O + H+ + Cytidine → NH3 + Uridine  (cytosol_0)
   Genes: Aliivibrio_sp._A17_bc61__testmultiplegenomes.RAST.CDS.1218

52. 2',3'-Cyclic UMP 3'-nucleotidohydrolase (rxn02522_c0), EC 3.1.4.16
   H2O + 2',3'-Cyclic UMP → H+ + 3'-UMP  (cytosol_0)
   Genes: Aliivibrio_sp._A17_bc61__testmultiplegenomes.RAST.CDS.2650

53. 5-Methylcytosine aminohydrolase (rxn01025_c0), EC 3.5.4.1
   H2O + H+ + 5-Methylcytosine → NH3 + Thymine  (cytosol_0)
   Genes: Aliivibrio_sp._A17_bc61__testmultiplegenomes.RAST.CDS.157

54. hydrogen carbonate L glutamine amido ligase ADP forming carbamate phosphorylating (rxn00414_c0), EC 6.3.5.5
   H2O + 2 ATP + L-Glutamine + H2CO3 → 2 ADP + Phosphate + L-Glutamate + 2 H+ + Carbamoylphosphate  (cytosol_0)
   Genes: Aliivibrio_sp._A17_bc61__testmultiplegenomes.RAST.CDS.98 and Aliivibrio_sp._A17_bc61__testmultiplegenomes.RAST.CDS.97

55. Carbamoyl-phosphate:L-aspartate carbamoyltransferase (rxn01018_c0), EC 2.1.3.2
   L-Aspartate + Carbamoylphosphate → Phosphate + H+ + N-Carbamoyl-L-aspartate  (cytosol_0)
   Genes: Aliivibrio_sp._A17_bc61__testmultiplegenomes.RAST.CDS.13 or Aliivibrio_sp._A17_bc61__testmultiplegenomes.RAST.CDS.12

56. Cytidine 5 monophosphate phosphoribohydrolase (rxn00362_c0), EC 3.2.2.10
   H2O + CMP ⇌ ribose-5-phosphate + Cytosine  (cytosol_0)
   Genes: Aliivibrio_sp._A17_bc61__testmultiplegenomes.RAST.CDS.226

57. Cytosine aminohydrolase (rxn00717_c0), EC 3.5.4.1
   H2O + H+ + Cytosine → NH3 + Uracil  (cytosol_0)
   Genes: Aliivibrio_sp._A17_bc61__testmultiplegenomes.RAST.CDS.157

58. 2 Deoxyuridine 5 diphosphate oxidized thioredoxin 2 oxidoreductase (rxn06075_c0), EC 1.17.4.1
   UDP + trdrd → H2O + dUDP + trdox  (cytosol_0)
   Genes: Aliivibrio_sp._A17_bc61__testmultiplegenomes.RAST.CDS.891 or Aliivibrio_sp._A17_bc61__testmultiplegenomes.RAST.CDS.892

59. NADPH oxidized thioredoxin oxidoreductase (rxn05289_c0), EC 1.6.4.5, 1.8.1.9
   NADP + trdrd → NADPH + H+ + trdox  (cytosol_0)
   Genes: Aliivibrio_sp._A17_bc61__testmultiplegenomes.RAST.CDS.574

60. ATP UDP phosphotransferase (rxn00117_c0), EC 2.7.4.6
   ATP + UDP ⇌ ADP + UTP  (cytosol_0)
   Genes: Aliivibrio_sp._A17_bc61__testmultiplegenomes.RAST.CDS.250

61. Uridine triphosphate pyrophosphohydrolase (rxn00463_c0), EC 3.6.1.19, 3.6.1.8
   H2O + UTP → PPi + 2 H+ + UMP  (cytosol_0)
   Genes: Aliivibrio_sp._A17_bc61__testmultiplegenomes.RAST.CDS.1826

62. UTP L glutamine amido ligase ADP forming (rxn00412_c0), EC 6.3.4.2
   H2O + ATP + L-Glutamine + UTP → ADP + Phosphate + L-Glutamate + CTP + 2 H+  (cytosol_0)
   Genes: Aliivibrio_sp._A17_bc61__testmultiplegenomes.RAST.CDS.1825

63. 2 Deoxyuridine 5 triphosphate oxydized thioredoxin 2 oxidoreductase (rxn05236_c0), EC 1.17.4.2
   UTP + trdrd → H2O + dUTP + trdox  (cytosol_0)
   Genes: Aliivibrio_sp._A17_bc61__testmultiplegenomes.RAST.CDS.3181

64. UTP:ammonia ligase(ADP-forming) (rxn00410_c0), EC 6.3.4.2
   ATP + NH3 + UTP → ADP + Phosphate + CTP + 2 H+  (cytosol_0)
   Genes: Aliivibrio_sp._A17_bc61__testmultiplegenomes.RAST.CDS.1825

Genes: Aliivibrio_sp._A17_bc61__testmultiplegenomes.RAST.CDS.1523, Aliivibrio_sp._A17_bc61__testmultiplegenomes.RAST.CDS.250, Aliivibrio_sp._A17_bc61__testmultiplegenomes.RAST.CDS.1515, Aliivibrio_sp._A17_bc61__testmultiplegenomes.RAST.CDS.1819, Aliivibrio_sp._A17_bc61__testmultiplegenomes.RAST.CDS.430, Aliivibrio_sp._A17_bc61__testmultiplegenomes.RAST.CDS.3342, Aliivibrio_sp._A17_bc61__testmultiplegenomes.RAST.CDS.2380, Aliivibrio_sp._A17_bc61__testmultiplegenomes.RAST.CDS.3181, Aliivibrio_sp._A17_bc61__testmultiplegenomes.RAST.CDS.1518, Aliivibrio_sp._A17_bc61__testmultiplegenomes.RAST.CDS.157, Aliivibrio_sp._A17_bc61__testmultiplegenomes.RAST.CDS.3957, Aliivibrio_sp._A17_bc61__testmultiplegenomes.RAST.CDS.2435, Aliivibrio_sp._A17_bc61__testmultiplegenomes.RAST.CDS.3360, Aliivibrio_sp._A17_bc61__testmultiplegenomes.RAST.CDS.2650, Aliivibrio_sp._A17_bc61__testmultiplegenomes.RAST.CDS.1826, Aliivibrio_sp._A17_bc61__testmultiplegenomes.RAST.CDS.130, Aliivibrio_sp._A17_bc61__testmultiplegenomes.RAST.CDS.1348, Aliivibrio_sp._A17_bc61__testmultiplegenomes.RAST.CDS.1703, Aliivibrio_sp._A17_bc61__testmultiplegenomes.RAST.CDS.1825, Aliivibrio_sp._A17_bc61__testmultiplegenomes.RAST.CDS.13, Aliivibrio_sp._A17_bc61__testmultiplegenomes.RAST.CDS.12, Aliivibrio_sp._A17_bc61__testmultiplegenomes.RAST.CDS.98, Aliivibrio_sp._A17_bc61__testmultiplegenomes.RAST.CDS.97, Aliivibrio_sp._A17_bc61__testmultiplegenomes.RAST.CDS.1257, Aliivibrio_sp._A17_bc61__testmultiplegenomes.RAST.CDS.1498, Aliivibrio_sp._A17_bc61__testmultiplegenomes.RAST.CDS.1218, Aliivibrio_sp._A17_bc61__testmultiplegenomes.RAST.CDS.226, Aliivibrio_sp._A17_bc61__testmultiplegenomes.RAST.CDS.891, Aliivibrio_sp._A17_bc61__testmultiplegenomes.RAST.CDS.892, Aliivibrio_sp._A17_bc61__testmultiplegenomes.RAST.CDS.1737, Aliivibrio_sp._A17_bc61__testmultiplegenomes.RAST.CDS.132, Aliivibrio_sp._A17_bc61__testmultiplegenomes.RAST.CDS.3350, Aliivibrio_sp._A17_bc61__testmultiplegenomes.RAST.CDS.574, Aliivibrio_sp._A17_bc61__testmultiplegenomes.RAST.CDS.68